Organism: Dioscorea dumetorum
Source: MapMan bin assignment (PLAZA 5.0)

Genes assigned to this bin (12):
DDU049G0066, DDU152G0010, DDU386G0014, DDU412G0005, DDU413G0016, DDU440G0032, DDU509G0280, DDU693G0414, DDU801G0092, DDU850G0008, DDU879G0453, DDU890G0010

MapMan bin: RNA processing > organelle machinery > RNA modification > C-to-U RNA editing > RNA editing factor (ORRM)
Identifier: 16.11.3.3.2
Parent bin: RNA processing > organelle machinery > RNA modification > C-to-U RNA editing
